GDP-L-fucose biosynthesis via de novo pathway in Caldimonas brevitalea

Class: Nucleotide-sugar biosynthesis. Proteins placed by automatic annotation (unreviewed entries).

Sub-pathway: GDP-L-fucose from GDP-alpha-D-mannose
Step 2 of 2: GDP-L-fucose synthase (EC 1.1.1.271). Genes: fcl (AAW51_1222, A0A0G3BIT7)
  GDP-beta-L-fucose + NADP(+) = GDP-4-dehydro-alpha-D-rhamnose + NADPH + H(+) [RHEA:18885]
